Phytohormone action > strigolactone > perception and signal transduction > signal modulator (SMXL)
Quercus lobata, MapMan bin assignment (PLAZA 5.0)

Identifier: 11.9.2.3
Parent bin: Phytohormone action > strigolactone > perception and signal transduction

Genes assigned to this bin (5):
- LOC115954199 (Double Clp-N motif-containing P-loop nucleoside triphosphate hydrolases superfamily protein)
- LOC115977357 (Double Clp-N motif-containing P-loop nucleoside triphosphate hydrolases superfamily protein)
- LOC115987313 (protein SMAX1-LIKE 3-like)
- LOC115989665 (protein SMAX1-LIKE 6-like)
- QL02p047225
